Melanoma
Equus caballus pathway, WikiPathways WP4685
This pathway was inferred from Homo sapiens pathway WP4685.gpml (WP4685_r142148) with a 92.0% conversion rate.
Classified as: cancer pathway; disease pathway; melanocyte; melanoma

Melanoma, or malignant melanoma, is a highly aggressive cancer that develops in melanocytes. Many genes have been found to be mutated or amplified in melanoma, with the most commonly mutated genes being BRAF, CDKN2A, NRAS and TP53. MAPK and PI3K/Akt signaling are central to melanoma. 

This pathway is a summary of information from figures 1 and 2 from Kunz and Vera and supplemented with information from KEGG. 

CDKN2A is frequently mutated in melanoma and germline mutations are associated with an increased susceptibility of developing skin cancer. The CDKN2A encodes two proteins, p16 (INK4A) and p14ARF, with different functions. p16 binds to CDK4, which prevents phosphorylation of Rb, thereby controlling the G1 to S transition. Without functioning p16, G1 to S transition can proceed. p14ARF is central to cell cycle regulation, inhibiting MDM2, which normally degrades p53, so loss of p14ARF has a similar effect to loss of p53. 

Protein phosphorylation sites were added based on information from PhosphoSitePlus (R), www.phosphosite.org.

Interactions:
- KIT {+} -> (PIK3CA, PIK3R1, PIK3R2, PIK3CB, PIK3CD, PIK3R3)
- KIT {+} -> (KRAS, NRAS, HRAS) (dashed line)
- (PIK3CA, PIK3R1, PIK3R2, PIK3CB, PIK3CD, PIK3R3) -> PIP3 [melanocyte]
- PIP3 [melanocyte] -> (AKT1, AKT3, AKT2)
- (AKT1, AKT3, AKT2) -| BAD {P at Ser75} [melanocyte]
- (AKT1, AKT3, AKT2) -> Cell survival [melanocyte] (dashed line)
- (AKT1, AKT3, AKT2) -> MDM2 [nucleus]
- BAD {P at Ser75} [melanocyte] -> Cell survival [nucleus] (dashed line)
- MDM2 [nucleus] -| TP53 [nucleus]
- TP53 [nucleus] drives transcription or translation of CDKN1A [nucleus]
- CDKN1A [nucleus] -| CDK6:CDK4:CCND1 {P at Thr286} complex
- (KRAS, NRAS, HRAS) -> (PIK3CA, PIK3R1, PIK3R2, PIK3CB, PIK3CD, PIK3R3)
- (KRAS, NRAS, HRAS) -> (ARAF, BRAF, RAF1 {P at Thr491})
- (ARAF, BRAF, RAF1 {P at Thr491}) -> (MAP2K1 {P at Ser222, P at Ser218}, MAP2K2 {P at Ser226, P at Ser222})
- (MAP2K1 {P at Ser222, P at Ser218}, MAP2K2 {P at Ser226, P at Ser222}) -> (MAPK1 {P at Tyr187, P at Thr185}, MAPK3 {P at Thr202, P at Tyr204})
- (MAPK1 {P at Tyr187, P at Thr185}, MAPK3 {P at Thr202, P at Tyr204}) -> (CTTN {P at Ser405, P at Ser418}, EXOC7 {P at Ser250}) (promoted by BRAF [melanocyte]; PMID 40872623)
- (MAPK1 {P at Tyr187, P at Thr185}, MAPK3 {P at Thr202, P at Tyr204}) -> (CDK4, CCND1) (dashed line)
- (CTTN {P at Ser405, P at Ser418}, EXOC7 {P at Ser250}) -> MMP secretion from tumor cells and actin filament assembly [melanocyte]
- (CDK4, CCND1) -> Proliferation, differentiation [nucleus] (dashed line)
- GRM3 [melanocyte] -> (MAP2K1 {P at Ser222, P at Ser218}, MAP2K2 {P at Ser226, P at Ser222}) (dashed line)
- GRIN2A [melanocyte] -> (CALM1, CALM2, CALM3, CALML3, CALML4, CALML5, CALML6) (dashed line)
- (CALM1, CALM2, CALM3, CALML3, CALML4, CALML5, CALML6) -> (KRAS, NRAS, HRAS) (dashed line)
- KDR {+} [melanocyte] -> (KRAS, NRAS, HRAS) (dashed line)
- CDH1 {v} [melanocyte] -> Disruption of keratinocyte-melanocyte adhesion [melanocyte] (dashed line)
- Disruption of keratinocyte-melanocyte adhesion [melanocyte] -> Invasion [melanocyte] (dashed line)
- ITGA [melanocyte] -> RAC1 [melanocyte]
- RAC1 [melanocyte] -> VCL [melanocyte]
- RAC1 [melanocyte] -> PAK1 [melanocyte]
- PAK1 [melanocyte] -> [Regulation of actin cytoskeleton] [melanocyte]
- PAK1 [melanocyte] -> [p38 MAPK signaling] [melanocyte]
- ERBB4 [melanocyte] -> (PIK3CA, PIK3R1, PIK3R2, PIK3CB, PIK3CD, PIK3R3)
- GRB2:SOS2:SOS1:SHC2:PTPN11 complex -> (KRAS, NRAS, HRAS) (dashed line)
- STK19 (WHR1) [melanocyte] -> (KRAS, NRAS, HRAS)
- NF1 [melanocyte] -| NRAS [melanocyte]
- (Vemurafenib, Sorafenib, Regorafenib, Dabrafenib) -| BRAF [melanocyte]
- BRAF [melanocyte] -> RhoA [melanocyte] (PMID 31659259, 40872623)
- BRAF [melanocyte] -> PDE5A [melanocyte] (PMID 40872623)
- RhoA [melanocyte] -> (RHOA, RHOB, RhoC)
- RhoA [melanocyte] -> Cell reorganization migration, and tissue invasion [melanocyte]
- PDE5A [melanocyte] -> cGMP [melanocyte]
- cGMP [melanocyte] -> Cell reorganization migration, and tissue invasion [melanocyte]
- PREX2 [melanocyte] -| PTEN [melanocyte]
- PTEN [melanocyte] -| PIP3 [melanocyte]
- (trametinib, Cobimetinib, Binimetinib) -| (MAP2K1 {P at Ser222, P at Ser218}, MAP2K2 {P at Ser226, P at Ser222})
- DNA damage [nucleus] -> TP53 [nucleus] (dashed line)
- TP53 [nucleus] drives transcription or translation of (CDKN1A, BAX, DDB2, POLK, BAK1, GADD45G, GADD45A, GADD45B)
- (CDKN1A, BAX, DDB2, POLK, BAK1, GADD45G, GADD45A, GADD45B) -> Uncontrolled proliferation Increased survival Genomic instability [nucleus] (dashed line)
- MITF [nucleus] -> Survival Resistance to chemotherapy [nucleus] (dashed line)
- CDKN2A (LOC100146270) [nucleus] -| MDM2 [nucleus] (PMID 9529249)
- CDKN2A (LOC100146270) [nucleus] -| CDK4 [nucleus]
- (RB1, E2F1, E2F2, E2F3) -> RB1 {P at Ser249} [nucleus]
- (RB1, E2F1, E2F2, E2F3) -> (E2F1, E2F2, E2F3) (promoted by CDK6:CDK4:CCND1 {P at Thr286} complex)
- (E2F1, E2F2, E2F3) -> G1/S progression [nucleus] (dashed line)

Genes and proteins (70): KRAS, NRAS, GRM3, NF1, VCL, RAC1, MDM2, CDH1, PDE5A, KDR, KIT, ERBB4, RHOA, PREX2, WHR1, MITF, PAK1, GRB2, SOS2, SOS1, HRAS, ARAF, BRAF, RAF1, MAP2K1, MAPK1, MAPK3, MAP2K2, SHC2, PIK3CA, PIK3R1, PIK3R2, PIK3CB, PIK3CD, PIK3R3, AKT1, AKT3, AKT2, BAD, PTEN, GRIN2A, CALM1, CALM2, CALM3, CALML3, CALML4, CALML5, CALML6, TP53, CDKN1A, BAX, DDB2, POLK, BAK1, GADD45G, GADD45A, GADD45B, CDK6, RB1, CDK4, CCND1, E2F1, E2F2, E2F3, LOC100146270, CTTN, EXOC7, RHOB, RHOC, PTPN11

Metabolites: cGMP, trametinib, Vemurafenib, Sorafenib, PIP3, Regorafenib, Dabrafenib, Cobimetinib, Binimetinib

Linked pathways: Cell Cycle; p38 MAPK signaling; Regulation of actin cytoskeleton
Diagram labels: RTK; Legend; Activating mutation; Inactivating mutation or loss of heterozygosity; Amplification; Phosphorylation; Decreased expression; Melanocyte; Nucleus
Notes on components:
- RhoA: "The RhoA subfamily (RhoA, RhoB, and RhoC) of GTPases [...] In melanoma the RhoA subfamily, especially RhoC, promotes invasion and metastasis 5, 22, 50, and inhibition of the RhoA isoform suppresses tumor growth" Source: https://doi.org/10.1038/s41388-019-1074-1
- BAD {P at Ser75}: SOS1; son of sevenless homolog 1 (Drosophila)
- CDK6: CDK6; cyclin-dependent kinase 6 [EC:2.7.1.-]
- CDK4: CDK4; cyclin-dependent kinase 4 [EC:2.7.1.-]
- CCND1 {P at Thr286}: CCND3; cyclin D3
- E2F1: E2F1; E2F transcription factor 1
- E2F2: E2F2; E2F transcription factor 2
- E2F3: E2F3; E2F transcription factor 3
- CDKN2A (LOC100146270): Alternate reading frame product of CDKN2A
- CCND1: CCND3; cyclin D3
Literature for components:
- GRM3: PMID 21946352
- NF1: PMID 26091043
- RAC1: PMID 22817889, 26091043, 22842228
- KDR {+}: PMID 26091043
- KIT {+}: PMID 26091043, 22453014
- ERBB4: PMID 19718025
- PREX2: PMID 22622578
- STK19 (WHR1): PMID 22817889
- MITF: PMID 16001072
- GRIN2A: PMID 30987166
- PTPN11: PMID 27650545
References:
- Postow MA et al. (2012) Therapeutic implications of KIT in melanoma. Cancer J. PMID 22453014
- Hodis E et al. (2012) A landscape of driver mutations in melanoma. Cell. PMID 22817889
- Cosci I et al. (2025) Molecular Basis of BRAF Inhibitor Resistance in Melanoma: A Systematic Review. Pharmaceuticals (Basel). PMID 40872623
- Prickett TD et al. (2009) Analysis of the tyrosine kinome in melanoma reveals recurrent mutations in ERBB4. Nat Genet. PMID 19718025
- Zhang Y et al. (1998) ARF promotes MDM2 degradation and stabilizes p53: ARF-INK4a locus deletion impairs both the Rb and p53 tumor suppression pathways. Cell. PMID 9529249
- Ren J et al. (2012) ERK1/2 regulate exocytosis through direct phosphorylation of the exocyst component Exo70. Dev Cell. PMID 22595671
- Misek SA et al. (2020) Rho-mediated signaling promotes BRAF inhibitor resistance in de-differentiated melanoma cells. Oncogene. PMID 31659259
- https://www.kegg.jp/dbget-bin/www_bget?pathway+hsa05218. KEGG Pathway hsa05218
- Berger MF et al. (2012) Melanoma genome sequencing reveals frequent PREX2 mutations. Nature. PMID 22622578
- Yelamos O et al. (2016) Non-overlapping Clinical and Mutational Patterns in Melanomas from the Female Genital Tract and Atypical Genital Nevi Journal of Investigative Dermatology. PMID PMC5031419
- Prickett TD et al. (2011) Exon capture analysis of G protein-coupled receptors identifies activating mutations in GRM3 in melanoma. Nat Genet. PMID 21946352
- Garraway LA et al. (2005) Integrative genomic analyses identify MITF as a lineage survival oncogene amplified in malignant melanoma. Nature. PMID 16001072
- Zhang RY et al. (2016) SHP2 phosphatase as a novel therapeutic target for melanoma treatment. Oncotarget. PMID 27650545
- Krauthammer M et al. (2012) Exome sequencing identifies recurrent somatic RAC1 mutations in melanoma. Nat Genet. PMID 22842228
- (2015) Genomic Classification of Cutaneous Melanoma. Cell. PMID 26091043
- Kunz M et al. (2019) Modelling of Protein Kinase Signaling Pathways in Melanoma and Other Cancers. Cancers (Basel). PMID 30987166